L-arginine biosynthesis in Acidiphilium multivorum AIU301

Class: Amino-acid biosynthesis. Proteins placed by automatic annotation (unreviewed entries).

Sub-pathway: N(2)-acetyl-L-ornithine from L-glutamate
Step 1 of 4: amino-acid N-acetyltransferase (EC 2.3.1.1); glutamate N-acetyltransferase (EC 2.3.1.35). Genes: argJ (ACMV_24990, F0J2A2)
  L-glutamate + acetyl-CoA = N-acetyl-L-glutamate + CoA + H(+) [RHEA:24292]
  N(2)-acetyl-L-ornithine + L-glutamate = N-acetyl-L-glutamate + L-ornithine [RHEA:15349]
Step 2 of 4: acetylglutamate kinase (EC 2.7.2.8). Genes: argB (ACMV_23880, F0J1J2)
  N-acetyl-L-glutamate + ATP = N-acetyl-L-glutamyl 5-phosphate + ADP [RHEA:14629]
Step 3 of 4: N-acetyl-gamma-glutamyl-phosphate reductase (EC 1.2.1.38). Genes: argC (ACMV_18360, F0IZH3)
  N-acetyl-L-glutamate 5-semialdehyde + phosphate + NADP(+) = N-acetyl-L-glutamyl 5-phosphate + NADPH + H(+) [RHEA:21588]
Step 4 of 4: acetylornithine transaminase (EC 2.6.1.11). Genes: argD (ACMV_28650, F0J471)
  N(2)-acetyl-L-ornithine + 2-oxoglutarate = N-acetyl-L-glutamate 5-semialdehyde + L-glutamate [RHEA:18049]

Sub-pathway: carbamoyl phosphate from bicarbonate
Step 1 of 1: carbamoyl-phosphate synthase (glutamine-hydrolyzing) (EC 6.3.5.5). Genes: carA (ACMV_09750, F0J666)
  hydrogencarbonate + L-glutamine + 2 ATP + H2O = carbamoyl phosphate + L-glutamate + 2 ADP + phosphate + 2 H(+) [RHEA:18633]
  L-glutamine + H2O = L-glutamate + NH4(+) [RHEA:15889]
Step 1 of 1: carbamoyl-phosphate synthase (glutamine-hydrolyzing) (EC 6.3.5.5); carbamoyl-phosphate synthase (ammonia) (EC 6.3.4.16). Genes: carB (ACMV_09760, F0J667)
  hydrogencarbonate + L-glutamine + 2 ATP + H2O = carbamoyl phosphate + L-glutamate + 2 ADP + phosphate + 2 H(+) [RHEA:18633]
  hydrogencarbonate + NH4(+) + 2 ATP = carbamoyl phosphate + 2 ADP + phosphate + 2 H(+) [RHEA:18029]

Sub-pathway: L-arginine from L-ornithine and carbamoyl phosphate
Step 2 of 3: argininosuccinate synthase (EC 6.3.4.5). Genes: argG (ACMV_11250, F0IX62)
  L-citrulline + L-aspartate + ATP = 2-(N(omega)-L-arginino)succinate + AMP + diphosphate + H(+) [RHEA:10932]
Step 3 of 3: argininosuccinate lyase (EC 4.3.2.1). Genes: argH (ACMV_11270, F0IX64)
  2-(N(omega)-L-arginino)succinate = fumarate + L-arginine [RHEA:24020]
